Other glycan degradation - Lottia gigantea (owl limpet)
KEGG pathway lgi00511
Organism: Lottia gigantea (owl limpet) (Eukaryotes > Animals > other Protostomes > Mollusks)
The steps and any description are KEGG's general ones. This genome's genes are matched to them by orthology.
Class: Metabolism > Glycan biosynthesis and metabolism

## Genes
- LOTGIDRAFT_236200: hypothetical protein [K12309; EC 3.2.1.23]
- LOTGIDRAFT_120422: hypothetical protein [K12373; EC 3.2.1.52]
- LOTGIDRAFT_136955: hypothetical protein [K12373; EC 3.2.1.52]
- LOTGIDRAFT_168843: hypothetical protein [K12373; EC 3.2.1.52]
- LOTGIDRAFT_172759: hypothetical protein [K12373; EC 3.2.1.52]
- LOTGIDRAFT_174972: hypothetical protein [K12373; EC 3.2.1.52]
- LOTGIDRAFT_190462: hypothetical protein [K12373; EC 3.2.1.52]
- LOTGIDRAFT_202240: hypothetical protein [K12373; EC 3.2.1.52]
- LOTGIDRAFT_223285: hypothetical protein [K12373; EC 3.2.1.52]
- LOTGIDRAFT_236342: hypothetical protein [K12373; EC 3.2.1.52]
- LOTGIDRAFT_140764: hypothetical protein [K14459; EC 3.2.1.52]
- LOTGIDRAFT_235755: hypothetical protein [K14459; EC 3.2.1.52]
- LOTGIDRAFT_142661: hypothetical protein [K01191; EC 3.2.1.24]
- LOTGIDRAFT_135457: hypothetical protein [K12311; EC 3.2.1.24]
- LOTGIDRAFT_207233: hypothetical protein [K12311; EC 3.2.1.24]
- LOTGIDRAFT_232262: hypothetical protein [K12311; EC 3.2.1.24]
- LOTGIDRAFT_111202: hypothetical protein [K01192; EC 3.2.1.25]
- LOTGIDRAFT_119184: hypothetical protein [K01192; EC 3.2.1.25]
- LOTGIDRAFT_183459: hypothetical protein [K01192; EC 3.2.1.25]
- LOTGIDRAFT_212346: hypothetical protein [K01192; EC 3.2.1.25]
- LOTGIDRAFT_119666: hypothetical protein [K01227; EC 3.2.1.96]
- LOTGIDRAFT_109263: hypothetical protein [K01206; EC 3.2.1.51]
- LOTGIDRAFT_113506: hypothetical protein [K01206; EC 3.2.1.51]
- LOTGIDRAFT_113617: hypothetical protein [K01206; EC 3.2.1.51]
- LOTGIDRAFT_113714: hypothetical protein [K01206; EC 3.2.1.51]
- LOTGIDRAFT_158597: hypothetical protein [K01206; EC 3.2.1.51]
- LOTGIDRAFT_211563: hypothetical protein [K01206; EC 3.2.1.51]
- LOTGIDRAFT_217885: hypothetical protein [K01206; EC 3.2.1.51]
- LOTGIDRAFT_230702: hypothetical protein [K01206; EC 3.2.1.51]
- LOTGIDRAFT_231110: hypothetical protein [K01206; EC 3.2.1.51]
- LOTGIDRAFT_238384: hypothetical protein [K01206; EC 3.2.1.51]
- LOTGIDRAFT_218839: hypothetical protein [K01444; EC 3.5.1.26]
- LOTGIDRAFT_235285: hypothetical protein [K01444; EC 3.5.1.26]
- LOTGIDRAFT_101222: hypothetical protein [K01201; EC 3.2.1.45]
- LOTGIDRAFT_158016: hypothetical protein [K01201; EC 3.2.1.45]
- LOTGIDRAFT_161662: hypothetical protein [K17108; EC 3.2.1.45]
- LOTGIDRAFT_237752: hypothetical protein [K17108; EC 3.2.1.45]
